One subsystem of Gut microbiome atlas model msp_0883, a genome-scale metabolic model of [Clostridium] spiroforme (metagenomic species pangenome msp_0883): 3 reactions.
The model file names no subsystems; reactions are grouped by the subsystem or pathway that their identifiers have in BiGG, VMH, KEGG or MetaCyc, so a group may be only a fragment of its pathway.

1. L-Alanine racemase, EC 5.1.1.1
   L-Alanine <=> D-Alanine  (cytosol)

2. D-Alanine:2-oxoglutarate aminotransferase, EC 2.6.1.21
   2-Oxoglutarate + D-Alanine <=> Pyruvate + D-Glutamate  (cytosol)

3. D-AlanineD-Alanine ligase (ADP-forming), EC 6.3.2.4
   ATP + 2 D-Alanine => ADP + Phosphate + H+ + Ala-Ala  (cytosol)

Subsystem: D-Alanine metabolism